# Amino sugar and nucleotide sugar metabolism - Rhizobium laguerreae
KEGG pathway rlw00520
Organism: Rhizobium laguerreae (Prokaryotes > Bacteria > Alphaproteobacteria > Rhizobium)
Derived from the reference map by orthology, which does not show that the pathway is active here.
Class: Metabolism > Glycan biosynthesis and metabolism

UDP-MurNAc biosynthesis, Fru-6P => UDP-MurNAc (module M00995, complete in this genome):
1) D-Fructose 6-phosphate => D-Glucosamine 6-phosphate. L-Glutamine + D-Fructose 6-phosphate <=> L-Glutamate + D-Glucosamine 6-phosphate (R00768, EC 2.6.1.16). Catalysed by glutamine---fructose-6-phosphate transaminase (isomerizing): RlegWSM1455_24770, glmS (RlegWSM1455_27370), glmS (RlegWSM1455_02155), glmS (RlegWSM1455_09595), RlegWSM1455_20735.
2) D-Glucosamine 6-phosphate <=> alpha-D-Glucosamine 1-phosphate. alpha-D-Glucosamine 1-phosphate <=> D-Glucosamine 6-phosphate (R02060, EC 5.4.2.10). Catalysed by phosphoglucosamine mutase: glmM (RlegWSM1455_17665).
3) alpha-D-Glucosamine 1-phosphate => N-Acetyl-alpha-D-glucosamine 1-phosphate. Acetyl-CoA + alpha-D-Glucosamine 1-phosphate <=> CoA + N-Acetyl-alpha-D-glucosamine 1-phosphate (R05332, EC 2.3.1.157). Catalysed by bifunctional UDP-N-acetylglucosamine pyrophosphorylase / glucosamine-1-phosphate N-acetyltransferase: glmU (RlegWSM1455_09590).
4) N-Acetyl-alpha-D-glucosamine 1-phosphate => UDP-N-acetyl-alpha-D-glucosamine. UTP + N-Acetyl-alpha-D-glucosamine 1-phosphate <=> Diphosphate + UDP-N-acetyl-alpha-D-glucosamine (R00416, EC 2.7.7.23). Catalysed by bifunctional UDP-N-acetylglucosamine pyrophosphorylase / glucosamine-1-phosphate N-acetyltransferase: glmU.
5) UDP-N-acetyl-alpha-D-glucosamine => UDP-N-acetyl-3-(1-carboxyvinyl)-D-glucosamine. Phosphoenolpyruvate + UDP-N-acetyl-alpha-D-glucosamine <=> UDP-N-acetyl-3-(1-carboxyvinyl)-D-glucosamine + Orthophosphate (R00660, EC 2.5.1.7). Catalysed by UDP-N-acetylglucosamine 1-carboxyvinyltransferase: murA (RlegWSM1455_01240).
6) UDP-N-acetyl-3-(1-carboxyvinyl)-D-glucosamine => UDP-N-acetylmuramate. UDP-N-acetylmuramate + NAD+ <=> UDP-N-acetyl-3-(1-carboxyvinyl)-D-glucosamine + NADH + H+ (R03191, EC 1.3.1.98). Catalysed by UDP-N-acetylmuramate dehydrogenase: murB (RlegWSM1455_14365). Alternatively: UDP-N-acetylmuramate + NADP+ <=> UDP-N-acetyl-3-(1-carboxyvinyl)-D-glucosamine + NADPH + H+ (R03192, EC 1.3.1.98). Catalysed by UDP-N-acetylmuramate dehydrogenase: murB.

UDP-Glc biosynthesis, Glc => UDP-Glc (module M00549, complete in this genome):
1) alpha-D-Glucose => alpha-D-Glucose 6-phosphate. ATP + alpha-D-Glucose <=> ADP + alpha-D-Glucose 6-phosphate (R01786, EC 2.7.1.2). Catalysed by glucokinase: RlegWSM1455_22560; glucokinase: RlegWSM1455_24090.
2) alpha-D-Glucose 6-phosphate <=> D-Glucose 1-phosphate. D-Glucose 1-phosphate <=> alpha-D-Glucose 6-phosphate (R00959, EC 5.4.2.2). Catalysed by phosphoglucomutase: RlegWSM1455_18455.
3) D-Glucose 1-phosphate <=> UDP-glucose. UTP + D-Glucose 1-phosphate <=> Diphosphate + UDP-glucose (R00289, EC 2.7.7.9). Catalysed by UTP--glucose-1-phosphate uridylyltransferase: galU (RlegWSM1455_18265).

UDP-Xyl/L-Ara biosynthesis, UDP-Glc => UDP-Xyl => UDP-L-Ala (module M00997, complete in this genome):
1) UDP-glucose => UDP-glucuronate. UDP-glucose + H2O + 2 NAD+ <=> UDP-glucuronate + 2 NADH + 2 H+ (R00286, EC 1.1.1.22). Catalysed by UDPglucose 6-dehydrogenase: RlegWSM1455_16250.
2) UDP-glucuronate => UDP-D-xylose. UDP-glucuronate <=> UDP-D-xylose + CO2 (R01384, EC 4.1.1.35). Catalysed by UDP-glucuronate decarboxylase: RlegWSM1455_21830, RlegWSM1455_22165, RlegWSM1455_32100, RlegWSM1455_00975, RlegWSM1455_16045.
3) UDP-D-xylose <=> UDP-L-arabinose. UDP-L-arabinose <=> UDP-D-xylose (R01473, EC 5.1.3.5). Catalysed by UDP-arabinose 4-epimerase: galE (RlegWSM1455_21835), galE (RlegWSM1455_00970).

UDP-MurNAc biosynthesis, anhMurNAc => UDP-MurNAc (module M00996, partly present):
1) 1,6-Anhydro-N-acetyl-beta-muramate => N-Acetylmuramic acid 6-phosphate. ATP + 1,6-Anhydro-N-acetyl-beta-muramate + H2O <=> ADP + N-Acetylmuramic acid 6-phosphate (R12755, EC 2.7.1.170). Catalysed by anhydro-N-acetylmuramic acid kinase: RlegWSM1455_10680.
2) N-Acetylmuramic acid 6-phosphate => N-Acetylmuramate. Reaction R11785. No gene is listed for this step.
3) N-Acetylmuramate => N-Acetylmuramic acid alpha-1-phosphate. N-Acetylmuramate + ATP <=> N-Acetylmuramic acid alpha-1-phosphate + ADP (R11024, EC 2.7.1.221). Catalysed by N-acetylmuramate 1-kinase: tsaE (RlegWSM1455_21510).
4) N-Acetylmuramic acid alpha-1-phosphate => UDP-N-acetylmuramate. N-Acetylmuramic acid alpha-1-phosphate + UTP <=> UDP-N-acetylmuramate + Diphosphate (R11025, EC 2.7.7.99). Catalysed by N-acetyl-alpha-D-muramate 1-phosphate uridylyltransferase: RlegWSM1455_21505.

GDP-Man biosynthesis, Man => GDP-Man (module M01015, partly present):
1) D-Mannose => D-Mannose 6-phosphate. Reaction R01326. No gene is listed for this step.
2) D-Mannose 6-phosphate <=> D-Mannose 1-phosphate (R01818, EC 5.4.2.8). Catalysed by phosphomannomutase: RlegWSM1455_16285.
3) D-Mannose 1-phosphate <=> GDP-mannose. GTP + D-Mannose 1-phosphate <=> Diphosphate + GDP-mannose (R00885, EC 2.7.7.13). Catalysed by mannose-1-phosphate guanylyltransferase: RlegWSM1455_16290.

Further reactions:
  N-Acetyl-D-glucosamine => N-Acetyl-D-glucosamine 6-phosphate. ATP + N-Acetyl-D-glucosamine <=> ADP + N-Acetyl-D-glucosamine 6-phosphate (R01201, EC 2.7.1.59). Catalysed by N-acetylglucosamine kinase: RlegWSM1455_18940.
  UDP-glucuronate <=> UDP-D-galacturonate (R01385, EC 5.1.3.6). Catalysed by UDP-glucuronate 4-epimerase: RlegWSM1455_16305.
  UDP-glucose <=> UDP-alpha-D-galactose (R00291, EC 5.1.3.2). Catalysed by UDP-glucose 4-epimerase: RlegWSM1455_17865, galE (RlegWSM1455_21005), RlegWSM1455_32135, galE (RlegWSM1455_01190).
  UDP-N-acetyl-alpha-D-glucosamine <=> UDP-N-acetyl-D-mannosamine (R00420, EC 5.1.3.14). Catalysed by UDP-N-acetylglucosamine 2-epimerase (non-hydrolysing): wecB (RlegWSM1455_02095).
  N-Acetyl-D-glucosamine 6-phosphate => D-Glucosamine 6-phosphate. N-Acetyl-D-glucosamine 6-phosphate + H2O <=> D-Glucosamine 6-phosphate + Acetate (R02059, EC 3.5.1.25). Catalysed by N-acetylglucosamine-6-phosphate deacetylase: nagA (RlegWSM1455_20730).
  N-Acetyl-D-glucosamine => N-Acetyl-alpha-D-glucosamine 1-phosphate. N-Acetyl-D-glucosamine + ATP <=> N-Acetyl-alpha-D-glucosamine 1-phosphate + ADP (R08968, EC 2.7.1.162, 2.7.1.-). Catalysed by N-acetylmuramate 1-kinase: tsaE.
  D-Glucosamine => D-Glucosamine 6-phosphate. ATP + D-Glucosamine <=> ADP + D-Glucosamine 6-phosphate (R01961, EC 2.7.1.8). Catalysed by glucosamine kinase: RlegWSM1455_14640.
  Chitobiose => N-Acetyl-D-glucosamine. Chitobiose + H2O <=> 2 N-Acetyl-D-glucosamine (R00022, EC 3.2.1.52). Catalysed by beta-N-acetylhexosaminidase: RlegWSM1455_30735, nagZ (RlegWSM1455_08370); hexosaminidase: RlegWSM1455_18945, RlegWSM1455_31135.
  alpha-D-Glucose 6-phosphate <=> beta-D-Fructose 6-phosphate (R02740, EC 5.3.1.9). Catalysed by glucose-6-phosphate isomerase: pgi (RlegWSM1455_00695).
  alpha-D-Glucose 6-phosphate <=> D-Fructose 6-phosphate (R13199, EC 5.3.1.9). Catalysed by glucose-6-phosphate isomerase: pgi.
  D-Glucose 1-phosphate <=> ADP-glucose. ATP + D-Glucose 1-phosphate <=> Diphosphate + ADP-glucose (R00948, EC 2.7.7.27). Catalysed by glucose-1-phosphate adenylyltransferase: glgC (RlegWSM1455_18445).
  D-Glucose 1-phosphate <=> CDP-glucose. CTP + D-Glucose 1-phosphate <=> Diphosphate + CDP-glucose (R00956, EC 2.7.7.33). Catalysed by glucose-1-phosphate cytidylyltransferase: rfbF (RlegWSM1455_22900).
  UDP-glucose => UDP-6-sulfoquinovose. UDP-glucose + Sulfite <=> UDP-6-sulfoquinovose + H2O (R05775, EC 3.13.1.1). Catalysed by UDP-sulfoquinovose synthase: RlegWSM1455_17720.
  1,4-beta-D-Xylan => D-Xylose. D-Xylose + 1,4-beta-D-Xylan <=> 1,4-beta-D-Xylan + H2O (R01433, EC 3.2.1.37). Catalysed by xylan 1,4-beta-xylosidase: RlegWSM1455_19955, RlegWSM1455_11695.
  Arabinan => L-Arabinose. Arabinan + H2O <=> Arabinan + L-Arabinose (R01762, EC 3.2.1.55). Catalysed by alpha-L-arabinofuranosidase: RlegWSM1455_30045.
  D-Mannose => D-Mannose 6-phosphate. Protein N(pi)-phospho-L-histidine + D-Mannose <=> Protein histidine + D-Mannose 6-phosphate (R02630, EC 2.7.1.191). Catalysed by mannose PTS system EIIA component: RlegWSM1455_21530.
  GDP-L-fucose <=> GDP-4-dehydro-6-deoxy-D-mannose. GDP-L-fucose + NADP+ <=> GDP-4-dehydro-6-deoxy-D-mannose + NADPH + H+ (R05692, EC 1.1.1.271). Catalysed by GDP-L-fucose synthase: RlegWSM1455_32035, RlegWSM1455_02170.
  D-Fructose => D-Fructose 6-phosphate. ATP + D-Fructose <=> ADP + D-Fructose 6-phosphate (R00760, EC 2.7.1.4). Catalysed by fructokinase: RlegWSM1455_00685.

Other genes on the map:
  RlegWSM1455_29400: nucleotide sugar dehydrogenase [K13015; EC 1.1.1.136]
  RlegWSM1455_02100: polysaccharide biosynthesis protein [K15894; EC 4.2.1.115]
  gmd (RlegWSM1455_32040): GDP-mannose 4,6-dehydratase [K01711; EC 4.2.1.47]
  gmd (RlegWSM1455_02165): GDP-mannose 4,6-dehydratase [K01711; EC 4.2.1.47]
  RlegWSM1455_22875: DegT/DnrJ/EryC1/StrS family aminotransferase [K13010; EC 2.6.1.102]
  rfbG (RlegWSM1455_22895): CDP-glucose 4,6-dehydratase [K01709; EC 4.2.1.45]
  RlegWSM1455_22140: NAD-dependent epimerase/dehydratase family protein [K12454; EC 5.1.3.10]

Modules complete in this genome:
  UDP-Glc biosynthesis, Glc => UDP-Glc (M00549)
  UDP-GlcNAc biosynthesis, prokaryotes, Fru-6P => UDP-GlcNAc (M00909)
  UDP-MurNAc biosynthesis, Fru-6P => UDP-MurNAc (M00995)
  UDP-Xyl/L-Ara biosynthesis, UDP-Glc => UDP-Xyl => UDP-L-Ala (M00997)
  UDP-GlcA/GalA biosynthesis, UDP-Glc => UDP-GlcA => UDP-GalA (M00999)
